EMBL GEMs Euryhalocaulis caribicus JL2009: Nucleotide Salvage Pathway
Organism: Euryhalocaulis caribicus JL2009
58 reactions and 35 genes.
The model file names no subsystems; reactions are grouped by the subsystem or pathway that their identifiers have in BiGG, VMH, KEGG or MetaCyc, so a group may be only a fragment of its pathway.

1. Adenylate kinase, EC 2.7.4.3
   AMP + ATP ⇌ 2 ADP  (cytosol)
   Genes: WP_022699339.1

2. Adentylate kinase (GTP), EC 2.7.4.4
   AMP + GTP ⇌ ADP + GDP  (cytosol)
   Genes: WP_022699339.1

3. Adenylate cyclase, EC 4.6.1.1
   ATP → CAMP + Diphosphate  (cytosol)

4. 3',5'-cyclic-nucleotide phosphodiesterase, EC 3.1.4.53
   CAMP + H2O → AMP + H+  (cytosol)
   Genes: WP_022697377.1 or WP_022698569.1

5. Adenosine kinase, EC 2.7.1.74
   Adenosine + ATP → ADP + AMP + H+  (cytosol)
   Genes: WP_022696837.1 or WP_022699339.1

6. ATP amine hydrolysis (spontaneous), EC 3.5.4.18
   ATP + H+ + H2O → ITP + Ammonium  (cytosol)
   Genes: none (spontaneous)

7. Adentylate kinase (ITP)
   AMP + ITP ⇌ ADP + IDP  (cytosol)
   Genes: WP_022699339.1

8. Nucleoside triphosphate pyrophosphorylase (itp), EC 3.6.1.8
   H2O + ITP → H+ + IMP + Diphosphate  (cytosol)
   Genes: WP_022696814.1

9. Cytosine deaminase, EC 3.5.4.1
   Cytosine + H+ + H2O → Ammonium + Uracil  (cytosol)
   Genes: WP_051122673.1

10. Deoxyuridine phosphorylase, EC 2.4.2.4
   Deoxyuridine + Phosphate ⇌ 2-Deoxy-D-ribose 1-phosphate + Uracil  (cytosol)

11. Purine-nucleoside phosphorylase (Deoxyguanosine), EC 2.4.2.4
   Deoxyguanosine + Phosphate ⇌ 2-Deoxy-D-ribose 1-phosphate + Guanine  (cytosol)

12. Guanine phosphoribosyltransferase, EC 2.4.2.8
   Guanine + 5-Phospho-alpha-D-ribose 1-diphosphate → GMP + Diphosphate  (cytosol)
   Genes: WP_022696375.1 or WP_022697695.1

13. Guanylate kinase (GMP:ATP), EC 2.7.4.8
   ATP + GMP ⇌ ADP + GDP  (cytosol)
   Genes: WP_022698998.1

14. Pyrimidine-nucleoside phosphorylase (uracil), EC 2.4.2.3
   Phosphate + Uridine ⇌ Alpha-D-Ribose 1-phosphate + Uracil  (cytosol)

15. Purine-nucleoside phosphorylase (Adenosine), EC 2.4.2.1
   Adenosine + Phosphate ⇌ Adenine + Alpha-D-Ribose 1-phosphate  (cytosol)

16. Adenine phosphoribosyltransferase, EC 2.4.2.8
   Adenine + 5-Phospho-alpha-D-ribose 1-diphosphate → AMP + Diphosphate  (cytosol)
   Genes: WP_022696375.1

17. Cytidylate kinase (CMP), EC 2.7.4.25
   ATP + CMP ⇌ ADP + CDP  (cytosol)
   Genes: WP_022696700.1

18. Nucleoside-diphosphate kinase (ATP:CDP), EC 2.7.4.6
   ATP + CDP ⇌ ADP + CTP  (cytosol)
   Genes: WP_022698988.1

19. Nucleoside triphosphate pyrophosphorylase (ctp), EC 3.6.1.8
   CTP + H2O → CMP + H+ + Diphosphate  (cytosol)
   Genes: WP_022697086.1 or WP_022697816.1 or WP_081639480.1

20. Ribonucleoside-triphosphate reductase (CTP) (flavodoxin)
   CTP + Flavodoxin (reduced) - obsolete → DCTP + H2O + Flavodoxin (oxidized) - obsolete  (cytosol)

21. Nucleoside-diphosphate kinase (ATP:dCDP), EC 2.7.4.6
   ATP + DCDP ⇌ ADP + DCTP  (cytosol)
   Genes: WP_022698988.1

22. Nucleoside triphosphate pyrophosphorylase (dctp), EC 3.6.1.65
   DCTP + H2O → DCMP + H+ + Diphosphate  (cytosol)
   Genes: WP_022697086.1 or WP_022697816.1 or WP_081639480.1

23. Cytidylate kinase (dCMP), EC 2.7.4.25
   ATP + DCMP ⇌ ADP + DCDP  (cytosol)
   Genes: WP_022696700.1

24. Ribonucleoside-diphosphate reductase (CDP), EC 1.17.4.1
   CDP + Reduced thioredoxin → DCDP + H2O + Oxidized thioredoxin  (cytosol)
   Genes: WP_022696877.1 or WP_022698315.1 or WP_022698977.1

25. Diguanylate cyclase
   2 GTP → 2 Diphosphate + Cyclic diguanosine monophosphate  (cytosol)
   Genes: WP_022696475.1 or WP_022697565.1 or WP_022698512.1 or WP_022698955.1 or WP_022699158.1 or WP_027068365.1 or WP_027068439.1

26. Deoxyuridine kinase (ATP:Deoxyuridine), EC 2.7.1.21
   ATP + Deoxyuridine → ADP + DUMP + H+  (cytosol)

27. Thymidylate synthase, EC 2.1.1.45
   DUMP + 5,10-Methylenetetrahydrofolate → 7,8-Dihydrofolate + DTMP  (cytosol)
   Genes: WP_022696514.1 or WP_033310670.1

28. DTMP kinase, EC 2.7.4.9
   ATP + DTMP ⇌ ADP + DTDP  (cytosol)
   Genes: WP_022697820.1

29. Nucleoside-diphosphate kinase (ATP:dTDP), EC 2.7.4.6
   ATP + DTDP ⇌ ADP + DTTP  (cytosol)
   Genes: WP_022698988.1

30. Nucleoside triphosphate pyrophosphorylase (dttp), EC 3.6.1.19
   DTTP + H2O → DTMP + H+ + Diphosphate  (cytosol)
   Genes: WP_022697816.1

31. GTP diphosphohydrolase, EC 3.6.1.5
   GTP + 2 H2O → GMP + 2 H+ + 2 Phosphate  (cytosol)
   Genes: WP_022698083.1

32. GTP amine hydrolysis (spontaneous)
   GTP + H+ + H2O → Ammonium + XTP  (cytosol)
   Genes: none (spontaneous)

33. Nucleoside triphosphate pyrophosphorylase (xtp), EC 3.6.1.66
   H2O + XTP → H+ + Diphosphate + Xanthosine 5'-phosphate  (cytosol)
   Genes: WP_022696814.1

34. Hypoxanthine phosphoribosyltransferase (Hypoxanthine), EC 2.4.2.8
   Hypoxanthine + 5-Phospho-alpha-D-ribose 1-diphosphate → IMP + Diphosphate  (cytosol)
   Genes: WP_022697695.1

35. Linear diguanylate phosphodiesterase
   H2O + 5-Phosphoguanylyl(3->5)guanosine → 2 GMP + H+  (cytosol)

36. Nucleoside-diphosphate kinase (ATP:GDP), EC 2.7.4.6
   ATP + GDP ⇌ ADP + GTP  (cytosol)
   Genes: WP_022698988.1

37. Nucleoside-diphosphate kinase (ATP:UDP), EC 2.7.4.6
   ATP + UDP ⇌ ADP + UTP  (cytosol)
   Genes: WP_022698988.1

38. Nucleoside triphosphate pyrophosphorylase (utp), EC 3.6.1.8
   H2O + UTP → H+ + Diphosphate + UMP  (cytosol)
   Genes: WP_022697816.1

39. 5'-nucleotidase (UMP), EC 3.1.3.5
   H2O + UMP → Phosphate + Uridine  (cytosol)
   Genes: WP_022697590.1

40. UMP kinase, EC 2.7.4.4
   ATP + UMP ⇌ ADP + UDP  (cytosol)
   Genes: WP_022696700.1 or WP_033310847.1

41. Nicotinate-nucleotide adenylyltransferase, EC 2.7.7.18
   ATP + H+ + Nicotinate D-ribonucleotide ⇌ Deamino-NAD+ + Diphosphate  (cytosol)
   Genes: WP_027068434.1

42. 5'-nucleotidase (CMP), EC 3.1.3.91
   CMP + H2O → Cytidine + Phosphate  (cytosol)
   Genes: WP_022697590.1

43. Cytidine kinase (GTP), EC 2.7.1.48
   Cytidine + GTP → CMP + GDP + H+  (cytosol)

44. Nucleoside triphosphate pyrophosphorylase (gtp), EC 3.6.1.8
   GTP + H2O → GMP + H+ + Diphosphate  (cytosol)
   Genes: WP_022697816.1 or WP_022698194.1 or WP_081639480.1

45. Nucleoside triphosphate pyrophosphorylase (atp), EC 3.6.1.8
   ATP + H2O → AMP + H+ + Diphosphate  (cytosol)
   Genes: WP_022697816.1

46. Ribonucleoside-diphosphate reductase (ADP), EC 1.17.4.1
   ADP + Reduced thioredoxin → DADP + H2O + Oxidized thioredoxin  (cytosol)
   Genes: WP_022696877.1 or WP_022698315.1 or WP_022698977.1

47. Deoxyadenylate kinase, EC 2.7.4.3
   ATP + DAMP ⇌ ADP + DADP  (cytosol)
   Genes: WP_022696961.1 or WP_022699339.1

48. Nucleoside-diphosphate kinase (ATP:dADP), EC 2.7.4.6
   ATP + DADP ⇌ ADP + DATP  (cytosol)
   Genes: WP_022698988.1

49. Nucleoside triphosphate pyrophosphorylase (datp), EC 3.6.1.19
   DATP + H2O → DAMP + H+ + Diphosphate  (cytosol)
   Genes: WP_022697816.1

50. Ribonucleoside-diphosphate reductase (GDP), EC 1.17.4.1
   GDP + Reduced thioredoxin → DGDP + H2O + Oxidized thioredoxin  (cytosol)
   Genes: WP_022696877.1 or WP_022698315.1 or WP_022698977.1

51. Deoxyguanylate kinase (dGMP:ATP), EC 2.7.4.8
   ATP + DGMP ⇌ ADP + DGDP  (cytosol)
   Genes: WP_022698998.1

52. Nucleoside-diphosphate kinase (ATP:dGDP), EC 2.7.4.6
   ATP + DGDP ⇌ ADP + DGTP  (cytosol)
   Genes: WP_022698988.1

53. Nucleoside triphosphate pyrophosphorylase (dgtp), EC 3.6.1.19
   DGTP + H2O → DGMP + H+ + Diphosphate  (cytosol)
   Genes: WP_022697816.1 or WP_022698194.1 or WP_081639480.1

54. Nucleoside triphosphate tripolyhydrolase, EC 3.1.5.1
   DGTP + H2O → Deoxyguanosine + Inorganic triphosphate  (cytosol)
   Genes: WP_027068555.1

55. Ribonucleoside-diphosphate reductase (UDP), EC 1.17.4.1
   Reduced thioredoxin + UDP → DUDP + H2O + Oxidized thioredoxin  (cytosol)
   Genes: WP_022696877.1 or WP_022698315.1 or WP_022698977.1

56. Nucleoside-diphosphate kinase (ATP:dUDP), EC 2.7.4.6
   ATP + DUDP ⇌ ADP + DUTP  (cytosol)
   Genes: WP_022698988.1

57. DUTP diphosphatase, EC 3.6.1.23
   DUTP + H2O → DUMP + H+ + Diphosphate  (cytosol)
   Genes: WP_022696670.1

58. Thymidine kinase (ATP:thymidine), EC 2.7.1.21
   ATP + Thymidine → ADP + DTMP + H+  (cytosol)